# Lysine Biosynthesis (SMP0385303)

Organism: Serratia liquefaciens ATCC 27592
Category: Metabolite Pathway / Metabolic
Propagated by homology from SMP0000794

## Summary
Lysine is biosynthesized from L-aspartic acid. L-Aspartic acid can be incorporated into the cell through various methods: C4 dicarboxylate/orotate:H+ symporter, glutamate/aspartate:H+ symporter GltP, dicarboxylate transporter, C4 dicarboxylate/C4 monocarboxylate transporter DauA, and glutamate/aspartate ABC transporter. L-Aspartic acid is phosphorylated by an ATP-driven aspartate kinase resulting in ADP and L-aspartyl-4-phosphate. L-Aspartyl-4-phosphate is then dehydrogenated through an NADPH-driven aspartate semialdehyde dehydrogenase resulting in a release of phosphate, NADP, and L-aspartic 4-semialdehyde (involved in methionine biosynthesis). L-Aspartic 4-semialdehyde interacts with a pyruvic acid through a 4-hydroxy-tetrahydrodipicolinate synthase resulting in a release of hydrogen ion, water, and (2S,4S)-4-hydroxy-2,3,4,5-tetrahydrodipicolinate. The latter compound is then reduced by an NADPH-driven 4-hydroxy-tetrahydrodipicolinate reductase resulting in a release of water, NADP, and (S)-2,3,4,5-tetrahydrodipicolinate, This compound interacts with succinyl-CoA and water through a tetrahydrodipicolinate succinylase resulting in a release of coenzyme A and N-succinyl-2-amino-6-ketopimelate. This compound interacts with L-glutamic acid through an N-succinyldiaminopimelate aminotransferase resulting in oxoglutaric acid and N-succinyl-L,L-2,6-diaminopimelate. The latter compound is then desuccinylated by reacting with water through an N-succinyl-L-diaminopimelate desuccinylase resulting in a succinic acid and L,L-diaminopimelate. This compound is then isomerized through a diaminopimelate epimerase resulting in a meso-diaminopimelate (involved in peptidoglycan biosynthesis I). This compound is then decarboxylated by a diaminopimelate decarboxylase resulting in a release of carbon dioxide and L-lysine. L-Lysine is then incorporated into the lysine degradation pathway. Lysine also regulates its own biosynthesis by repressing dihydrodipicolinate synthase and also by repressing lysine-sensitive aspartokinase 3. Diaminopielate is a precursor for lysine as well as other cell wall components. Synthesis of lysine starts by converting L-aspartic acid (L-aspartate) to L-Aspartyl-4-phosphate by aspartate kinase. L-Aspartyl-4-phosphate transforms to form L-aspartic 4-semialdehyde (L-aspartate semialdehyde) by aspartate semialdehyde dehydrogenase with NADPH. L-aspartic 4-semialdehyde can start the metabolic pathway of synthesis of methionine as well as synthesis of threonine. Aspartate kinase can be regulated by its end product: L-Lysine.

## Compounds and other labels in the diagram
(2S,4S)-4-hydroxy-2,3,4,5-tetrahydrodipicolinate; (S)-2,3,4,5-tetrahydrodipicolinate; Adenosine diphosphate; Adenosine triphosphate; Carbon dioxide; Coenzyme A; Hydrogen Ion; L,L-diaminopimelate; L-aspartic 4-semialdehyde; L-Aspartic acid; L-Aspartyl-4-phosphate; L-Glutamic acid; L-Lysine; meso-diaminopimelate; N-Succinyl-2-amino-6-ketopimelate; N-Succinyl-L,L-2,6-diaminopimelate; NADP; NADPH; Oxoglutaric acid; Phosphate; Pyruvic acid; Succinic acid; Succinyl-CoA; Water